# Ribosome - Cellulosilyticum lentocellum
KEGG pathway cle03010
Organism: Cellulosilyticum lentocellum (Prokaryotes > Bacteria > Clostridia > Cellulosilyticum)
Genes are placed on KEGG's reference pathway by orthology. The organism may not use every step.
Class: Genetic Information Processing > Translation

[Genes]
  Clole_2427: ribosomal protein S2 [K02967]
  Clole_3540: ribosomal protein S3 [K02982]
  Clole_3518: ribosomal protein S4 [K02986]
  Clole_3529: ribosomal protein S5 [K02988]
  Clole_1071: ribosomal protein S6 [K02990]
  Clole_3550: ribosomal protein S7 [K02992]
  Clole_3532: ribosomal protein S8 [K02994]
  Clole_3510: ribosomal protein S9 [K02996]
  Clole_3547: ribosomal protein S10 [K02946]
  Clole_3519: 30S ribosomal protein S11 [K02948]
  Clole_3551: ribosomal protein S12 [K02950]
  Clole_3520: 30S ribosomal protein S13 [K02952]
  Clole_3533: ribosomal protein S14 [K02954]
  Clole_2410: ribosomal protein S15 [K02956]
  Clole_2305: ribosomal protein S16 [K02959]
  Clole_3537: 30S ribosomal protein S17 [K02961]
  Clole_1073: ribosomal protein S18 [K02963]
  Clole_3542: ribosomal protein S19 [K02965]
  Clole_2122: ribosomal protein S20 [K02968]
  Clole_2167: ribosomal protein S21 [K02970]
  Clole_3563: ribosomal protein L1 [K02863]
  Clole_3543: ribosomal protein L2 [K02886]
  Clole_3546: 50S ribosomal protein L3 [K02906]
  Clole_3545: ribosomal protein L4/L1e [K02926]
  Clole_3534: ribosomal protein L5 [K02931]
  Clole_3531: ribosomal protein L6 [K02933]
  Clole_3557: ribosomal protein L7/L12 [K02935]
  Clole_1076: ribosomal protein L9 [K02939]
  Clole_3558: ribosomal protein L10 [K02864]
  Clole_3564: ribosomal protein L11 [K02867]
  Clole_3511: ribosomal protein L13 [K02871]
  Clole_3536: ribosomal protein L14 [K02874]
  Clole_3527: ribosomal protein L15 [K02876]
  Clole_3539: ribosomal protein L16 [K02878]
  Clole_3516: ribosomal protein L17 [K02879]
  Clole_3530: ribosomal protein L18 [K02881]
  Clole_2301: 50S ribosomal protein L19 [K02884]
  Clole_2945: ribosomal protein L20 [K02887]
  Clole_2107: 50S ribosomal protein L21 [K02888]
  Clole_3541: ribosomal protein L22 [K02890]
  Clole_3544: Ribosomal protein L25/L23 [K02892]
  Clole_3535: ribosomal protein L24 [K02895]
  Clole_3936: ribosomal 5S rRNA E-loop binding protein Ctc/L25/TL5 [K02897]
  Clole_2109: ribosomal protein L27 [K02899]
  Clole_1783: 50S ribosomal protein L28 [K02902]
  Clole_3538: ribosomal protein L29 [K02904]
  Clole_3528: ribosomal protein L30 [K02907]
  Clole_1627: 50S ribosomal protein L31 [K02909]
  Clole_2313: ribosomal protein L32 [K02911]
  Clole_4273: ribosomal protein L34 [K02914]
  Clole_2946: ribosomal protein L35 [K02916]
  Clole_3521: ribosomal protein L36 [K02919]
  Clole_3552: ribosomal protein L7Ae/L30e/S12e/Gadd45 [K07590]
  Clole_R0021: 16S ribosomal RNA [K01977]
  Clole_R0002: 16S ribosomal RNA [K01977]
  Clole_R0015: 16S ribosomal RNA [K01977]
  Clole_R0053: 16S ribosomal RNA [K01977]
  Clole_R0058: 16S ribosomal RNA [K01977]
  Clole_R0075: 16S ribosomal RNA [K01977]
  Clole_R0013: 16S ribosomal RNA [K01977]
  Clole_R0062: 16S ribosomal RNA [K01977]
  Clole_R0141: 16S ribosomal RNA [K01977]
  Clole_R0030: 16S ribosomal RNA [K01977]
  Clole_R0036: 16S ribosomal RNA [K01977]
  Clole_R0018: 23S ribosomal RNA [K01980]
  Clole_R0033: 23S ribosomal RNA [K01980]
  Clole_R0005: 23S ribosomal RNA [K01980]
  Clole_R0126: 23S ribosomal RNA [K01980]
  Clole_R0079: 23S ribosomal RNA [K01980]
  Clole_R0137: 23S ribosomal RNA [K01980]
  Clole_R0014: 23S ribosomal RNA [K01980]
  Clole_R0024: 23S ribosomal RNA [K01980]
  Clole_R0037: 23S ribosomal RNA [K01980]
  Clole_R0061: 23S ribosomal RNA [K01980]
  Clole_R0064: 23S ribosomal RNA [K01980]
  Clole_R0054: 23S ribosomal RNA [K01980]
  Clole_R0041: 5S ribosomal RNA [K01985]
  Clole_R0065: 5S ribosomal RNA [K01985]
  Clole_R0022: 5S ribosomal RNA [K01985]
  Clole_R0016: 5S ribosomal RNA [K01985]
  Clole_R0031: 5S ribosomal RNA [K01985]
  Clole_R0059: 5S ribosomal RNA [K01985]
  Clole_R0140: 5S ribosomal RNA [K01985]
  Clole_R0003: 5S ribosomal RNA [K01985]
  Clole_R0076: 5S ribosomal RNA [K01985]
  Clole_R0019: 5S ribosomal RNA [K01985]
  Clole_R0063: 5S ribosomal RNA [K01985]
  Clole_R0034: 5S ribosomal RNA [K01985]
  Clole_R0025: 5S ribosomal RNA [K01985]
